brassinosteroid biosynthesis I

Organism: Triticum urartu
Source: WheataCyc enzyme list, placed on PMN pathways by enzyme name (computationally predicted pathway/genome database)

Steps:
1. campesterol => campest-4-en-3β-ol (EC 5.3.3.1; RXN-709)
   no enzyme is linked to this step in the database
2. campest-4-en-3β-ol + NAD+ => campest-4-en-3-one + NADH + H+ (EC 1.1.1.357; RXN-710)
   no enzyme is linked to this step in the database
3. H+ + campest-4-en-3-one + NADPH => (5α)-campestan-3-one + NADP+ (EC 1.3.1; RXN-711)
   no enzyme is linked to this step in the database
4. (5α)-campestan-3-one + a reduced two electron carrier => campestanol + an oxidized electron carrier (EC 1.1; RXN-712)
   no enzyme is linked to this step in the database
5. H+ + campestanol + dioxygen + NADPH => 6-deoxocathasterone + H2O + NADP+ (EC 1.14.13; RXN-773)
   enzyme: campestanol hydroxylase, encoded by TuG1812G0400002756.01, TuG1812G0300005669.01, TuG1812G0200003797.01
6. 6-deoxocathasterone + dioxygen + a reduced two electron carrier => 6-deoxoteasterone + H2O + an oxidized electron carrier (EC 1.14.99; RXN-774)
   enzyme: 6-deoxocathasterone hydroxylase, encoded by TuG1812G0500001673.01
7. 6-deoxoteasterone + an oxidized electron carrier => 3-dehydro-6-deoxoteasterone + a reduced two electron carrier (EC 1.1; RXN-775)
   no enzyme is linked to this step in the database
8. 3-dehydro-6-deoxoteasterone + a reduced two electron carrier => 6-deoxotyphasterol + an oxidized electron carrier (EC 1.1; RXN-776)
   no enzyme is linked to this step in the database
9. 6-deoxotyphasterol + dioxygen + a reduced [NADPH-hemoprotein reductase] => 6-deoxocastasterone + H2O + an oxidized [NADPH-hemoprotein reductase] (EC 1.14.14; RXN-777)
   enzyme: 6-deoxotyphasterol C-23 hydroxylase, encoded by TuG1812G0300001161.01, TuG1812G0200000092.01, TuG1812G0200000097.01, TuG1812G0200000098.01, TuG1812G0200000103.01, TuG1812G0200000106.01, TuG1812U0000306800.01
10. 6-deoxocastasterone + dioxygen + NADPH + H+ => 6α-hydroxy-castasterone + H2O + NADP+ (EC 1.14.13; RXN-778)
   no enzyme is linked to this step in the database
11. 6α-hydroxy-castasterone + NADP+ => castasterone + NADPH + H+ (EC 1.1.1; RXN-779)
   no enzyme is linked to this step in the database
12. 6-deoxotyphasterol + dioxygen + NADPH + H+ => 6-hydroxytyphasterol + H2O + NADP+ (EC 1.14.13; RXN-4241)
   no enzyme is linked to this step in the database
   follows step 8
13. 6-hydroxytyphasterol + NADP+ => typhasterol + NADPH + H+ (EC 1.1.1; RXN-16171)
   no enzyme is linked to this step in the database
14. 3-dehydro-6-deoxoteasterone + dioxygen + NADPH + H+ => 3-dehydro-6-hydroxyteasterone + H2O + NADP+ (EC 1.14.13; RXN-11535)
   no enzyme is linked to this step in the database
   follows step 7
15. 3-dehydro-6-hydroxyteasterone + NADP+ => 3-dehydroteasterone + NADPH + H+ (EC 1.1.1; RXN-16173)
   no enzyme is linked to this step in the database
16. 6-deoxoteasterone + dioxygen + NADPH + H+ => 6-hydroxyteasterone + H2O + NADP+ (EC 1.14.13; RXN-11536)
   no enzyme is linked to this step in the database
   follows step 6
17. 6-hydroxyteasterone + NADP+ => teasterone + NADPH + H+ (EC 1.1.1; RXN-16172)
   no enzyme is linked to this step in the database
18. campestanol + dioxygen + a reduced two electron carrier => (6α)-hydroxycampestanol + H2O + an oxidized electron carrier (EC 1.14.99; RXN-713)
   no enzyme is linked to this step in the database
   follows step 4
19. (6α)-hydroxycampestanol + an oxidized electron carrier => 6-oxocampestanol + a reduced two electron carrier (RXN-714)
   no enzyme is linked to this step in the database
20. H+ + 6-oxocampestanol + dioxygen + NADPH => cathasterone + H2O + NADP+ (EC 1.14.13; RXN-715)
   enzyme: 6-oxocampestanol hydroxylase, encoded by TuG1812G0400002756.01, TuG1812G0300005669.01, TuG1812G0200003797.01
21. cathasterone + dioxygen + a reduced two electron carrier => teasterone + H2O + an oxidized electron carrier (EC 1.14.99; RXN-716)
   enzyme: cathasterone hydroxylase, encoded by TuG1812G0500001673.01
22. teasterone + an oxidized electron carrier => 3-dehydroteasterone + a reduced two electron carrier (RXN-717)
   no enzyme is linked to this step in the database
   follows step 17
23. 3-dehydroteasterone + a reduced two electron carrier => typhasterol + an oxidized electron carrier (RXN-718)
   no enzyme is linked to this step in the database
   follows step 15
24. typhasterol + dioxygen + a reduced two electron carrier => castasterone + H2O + an oxidized electron carrier (EC 1.14.99; RXN-719)
   enzyme: typhasterol C-23 hydroxylase, encoded by TuG1812G0300001161.01, TuG1812G0200000106.01, TuG1812U0000306800.01
   follows step 13
25. H+ + castasterone + NADPH + dioxygen => brassinolide + NADP+ + H2O (EC 1.14.13; RXN-720)
   no enzyme is linked to this step in the database
   follows step 11

Genes (11): TuG1812G0400002756.01, TuG1812G0300005669.01, TuG1812G0200003797.01, TuG1812G0500001673.01, TuG1812G0300001161.01, TuG1812G0200000092.01, TuG1812G0200000097.01, TuG1812G0200000098.01, TuG1812G0200000103.01, TuG1812G0200000106.01, TuG1812U0000306800.01

Identifier: PWY-699
Synonyms: brassinosteroid biosynthesis - early and late C-6 oxidation pathways
Pathway class: Brassinosteroid Biosynthesis
Evidence in the reference record: experimental
References: PMID 11746219, 10982435, 11268216, 9865154, 14502988, 17138693

Summary (from the reference record of this pathway):
Brassinosteroids are steroidal hormones that regulate the growth and development of plants. Brassinosteroids are C27, C28 and C29 steroids depending on their C-24 alkyl substituents. More than 50 free, naturally occurring brassinosteroids have been identified in plants, of which brassinolide (BL) is the most biologically active C28, and together with its C28 congeners, is distributed widely in the plant kingdom [PMID 15012241]. The biosynthesis pathway of brassinolide was initially elucidated using cultured Catharanthus roseus cells. Extensive metabolic studies suggested parallel-branched brassinolide pathways, namely the early and late C-6 oxidation pathways [PMID 14502988]. It has proposed that the late C-6 oxidation pathway plays a predominant role in the light, whereas the early C-6 oxidation pathway is dominant in the dark [PMID 10982435]. Recent studies suggest that there is a crosstalk between these parallel pathways, implying that they are not totally autonomous. The operation of an early C-22 oxidation branch of the brassinosteroid biosynthetic pathway has also been demonstrated (see brassinosteroid biosynthesis II) [PMID 12376657]. Thus, brassinosteroid biosynthesis pathways are highly networked. The identification of Arabidopsis mutants defective in enzymes of the various branches of the brassinosteroids biosynthesis pathway has been instrumental in the elucidation of the many steps of the biosynthesis of those compounds. Those mutants often display a dwarf phenotype. Although the current evidence indicates that both the early and late C-6 oxidation pathways are common in the plant kingdom, as seen in plants such as rice, pea and zinnia [PMID 11161013, 12223591, 12445121], it appears that in tomato and tobacco the late C-6 oxidation pathway is predominant as endogenous brassinosteroids of these species comprise only members of this branch [PMID 11551544, 10631252, 9990098]. A putative brassinosteroid receptor has been described: BRI1 [PMID 11268216]. Although many of the genes encoding brassinosteroid biosynthetic enzymes have been cloned using brassinosteroid biosynthetic mutants, with the exception of the enzymes encoded by DWF4 and DET2, few have been expressed and purified.
